Organism: Ahniella affigens. Proteins placed by automatic annotation (unreviewed entries).

Member: 6-carboxytetrahydropterin synthase (EC 4.1.2.50). Genes: queD (C7S18_22595, A0A2P1PY70)
  7,8-dihydroneopterin 3'-triphosphate + H2O = 6-carboxy-5,6,7,8-tetrahydropterin + triphosphate + acetaldehyde + 2 H(+) [RHEA:27966]
Member: 7-carboxy-7-deazaguanine synthase (EC 4.3.99.3). Genes: queE (C7S18_22705, A0A2P1PY91)
  6-carboxy-5,6,7,8-tetrahydropterin + H(+) = 7-carboxy-7-carbaguanine + NH4(+) [RHEA:27974]
Member: 7-cyano-7-deazaguanine synthase (EC 6.3.4.20). Genes: queC (C7S18_18645, A0A2P1PW31)
  7-carboxy-7-carbaguanine + NH4(+) + 2 ATP = 7-cyano-7-carbaguanine + 2 AMP + 2 diphosphate + 2 H(+) [RHEA:27982]

Pathway: 7-cyano-7-deazaguanine biosynthesis (purine metabolism) in Ahniella affigens.
